Nitrogen metabolism in Saccharomonospora saliphila YIM 90502
Subsystem of EMBL GEMs Saccharomonospora saliphila YIM 90502, a genome-scale metabolic model of Saccharomonospora saliphila YIM 90502. It holds 6 reactions and 6 genes.
The model file names no subsystems; reactions are grouped by the subsystem or pathway that their identifiers have in BiGG, VMH, KEGG or MetaCyc, so a group may be only a fragment of its pathway.

1. Allantoinase (ALLTN), EC 3.5.2.5
   Allantoin + H2O → Allantoate + H+  (cytosol)
   Genes: WP_019819189.1

2. GLYCL 2 (GLYCL_2), EC 2.1.2.10
   CO2 + 5,10-Methylenetetrahydrofolate + NADH + Ammonium → Glycine + NAD+ + 5,6,7,8-Tetrahydrofolate  (cytosol)
   Genes: WP_019816383.1

3. Ferredoxin-nitrate reductase (NAR_syn), EC 1.7.7.2
   2 H+ + Nitrate + 2 Reduced ferredoxin → H2O + Nitrite + 2 Oxidized ferredoxin  (cytosol)
   Genes: WP_048876542.1

4. Nitrite reductase (NADH) (NTRIRx)
   4 H+ + 3 NADH + Nitrite → H2O + 3 NAD+ + Ammonium hydroxide  (cytosol)
   Genes: WP_019816417.1 and WP_019816575.1 and WP_019816576.1

5. Nitrite reductase (NADPH) (NTRIRy), EC 1.7.1.4
   4 H+ + 3 NADPH + Nitrite → H2O + 3 NADP+ + Ammonium hydroxide  (cytosol)
   Genes: WP_019816417.1 and WP_019816575.1 and WP_019816576.1

6. Ureidoglycolate hydrolase (UGLYCH), EC 3.5.3.19
   2 H+ + H2O + (-)-Ureidoglycolate → CO2 + Glyoxylate + 2 Ammonium  (cytosol)

Genes: WP_019819189.1, WP_019816383.1, WP_048876542.1, WP_019816417.1, WP_019816575.1, WP_019816576.1